Pathway: Protein digestion and absorption - Lynx rufus (bobcat)
KEGG pathway lruf04974
Organism: Lynx rufus (bobcat) (Eukaryotes > Animals > Mammals > Carnivora)
Derived from the reference map by orthology, which does not show that the pathway is active here.
Class: Organismal Systems > Digestive system

## Genes
  DPP4 (124515893): dipeptidyl-peptidase 4 [K01278; EC 3.4.14.5]
  PRCP (124505141): lysosomal Pro-X carboxypeptidase [K01285; EC 3.4.16.2]
  CPB1 (124527000): carboxypeptidase B [K01291; EC 3.4.17.2]
  CPA2 (124524054): carboxypeptidase A2 [K01298; EC 3.4.17.15]
  CPB2 (124511153): carboxypeptidase B2 [K01300; EC 3.4.17.20]
  124523488: serine protease 1 [K01312; EC 3.4.21.4]
  124523596: anionic trypsin isoform X1 [K01312; EC 3.4.21.4]
  CELA3B (124516291): pancreatic endopeptidase E [K01345; EC 3.4.21.70]
  MME (124526753): neprilysin [K01389; EC 3.4.24.11]
  MEP1A (124528849): meprin A [K01395; EC 3.4.24.18]
  FXYD2 (124505287): sodium/potassium-transporting ATPase subunit gamma-like [K01538]
  ATP1A3 (124511730): sodium/potassium-transporting ATPase subunit alpha-3 [K01539; EC 7.2.2.13]
  ATP1A1 (124514655): sodium/potassium-transporting ATPase subunit alpha-1 isoform X1 [K01539; EC 7.2.2.13]
  124521784: sodium/potassium-transporting ATPase subunit alpha-4 [K01539; EC 7.2.2.13]
  124521786: sodium/potassium-transporting ATPase subunit alpha-2 [K01539; EC 7.2.2.13]
  ATP1B1 (124510240): sodium/potassium-transporting ATPase subunit beta-1 [K01540]
  ATP1B4 (124513979): protein ATP1B4 [K01540]
  ATP1B2 (124519654): sodium/potassium-transporting ATPase subunit beta-2 [K01540]
  ATP1B3 (124526389): sodium/potassium-transporting ATPase subunit beta-3-like [K01540]
  KCNE3 (124504679): potassium voltage-gated channel Isk-related subfamily E member 3 [K04897]
  KCNK5 (124528834): potassium channel subfamily K member 5 [K04916]
  KCNQ1 (124504871): potassium voltage-gated channel KQT-like subfamily member 1 [K04926]
  KCNN4 (124511054): potassium intermediate/small conductance calcium-activated channel subfamily N member 4 [K04945]
  KCNJ13 (124516289): potassium inwardly-rectifying channel subfamily J member 13 [K05006]
  SLC6A19 (124522759): solute carrier family 6 (neurotransmitter transporter) member 19 [K05334]
  SLC1A1 (124524926): solute carrier family 1 (neuronal/epithelial high affinity glutamate transporter), member 1 [K05612]
  SLC1A5 (124510990): neutral amino acid transporter B(0) [K05616]
  SLC8A1 (124503962): solute carrier family 8 (sodium/calcium exchanger) [K05849]
  SLC8A2 (124510971): solute carrier family 8 (sodium/calcium exchanger) [K05849]
  SLC8A3 (124512356): solute carrier family 8 (sodium/calcium exchanger) [K05849]
  COL1A1 (124512908): collagen alpha-1(I) chain [K06236]
  COL4A2 (124508764): collagen alpha-2(IV) chain [K06237]
  COL4A5 (124513895): collagen alpha-5(IV) chain isoform X1 [K06237]
  COL4A6 (124513959): collagen alpha-6(IV) chain-like [K06237]
  COL4A4 (124515358): collagen alpha-4(IV) chain-like [K06237]
  COL4A3 (124516326): collagen alpha-3(IV) chain-like [K06237]
  COL4A1 (124517053): collagen alpha-1(IV) chain [K06237]
  COL6A3 (124515646): collagen alpha-3(VI) chain [K06238]
  SLC3A2 (124505358): solute carrier family 3, member 2 [K06519]
  COL18A1 (124526220): collagen type XVIII alpha [K06823]
  COL17A1 (124507124): collagen type XVII alpha [K07603]
  COL9A2 (124515231): collagen alpha-2(IX) chain [K08131]
  COL12A1 (124528793): collagen type XII alpha [K08132]
  COL14A1 (124507469): collagen type XIV alpha [K08133]
  COL15A1 (124502304): collagen type XV alpha [K08135]
  SLC16A10 (124527972): MFS transporter, MCT family, solute carrier family 16 (monocarboxylic acid transporters), member 10 [K08187]
  MEP1B (124517538): meprin B [K08606; EC 3.4.24.63]
  CPA1 (124524661): carboxypeptidase A1 [K08779; EC 3.4.17.1]
  CPA3 (124526708): carboxypeptidase A3 [K08780; EC 3.4.17.1]
  CTRL (124511418): chymotrypsin-like protease [K09632; EC 3.4.21.-]
  ACE2 (124509367): angiotensin-converting enzyme 2 [K09708; EC 3.4.17.23]
  SLC9A3 (124508109): sodium/hydrogen exchanger 3 isoform X1 [K12040]
  SLC7A8 (124508823): solute carrier family 7 (L-type amino acid transporter), member 8 [K13781]
  SLC7A7 (124508803): solute carrier family 7 (L-type amino acid transporter), member 7 [K13867]
  SLC7A9 (124511902): b(0,+)-type amino acid transporter 1 [K13868]
  SLC15A1 (124515366): solute carrier family 15 (oligopeptide transporter), member 1 [K14206]
  SLC38A2 (124501017): solute carrier family 38 (sodium-coupled neutral amino acid transporter), member 2 [K14207]
  XPNPEP2 (124514030): Xaa-Pro aminopeptidase 2 [K14208; EC 3.4.11.9]
  SLC36A4 (124505181): proton-coupled amino acid transporter 4 isoform X1 [K14209]
  SLC3A1 (124503339): solute carrier family 3 (neutral and basic amino acid transporter), member 1 [K14210]
  ELN (124519321): elastin [K14211]
  COL13A1 (124505894): collagen type XIII alpha [K16617]
  COL7A1 (124524431): collagen type VII alpha [K16628]
  COL21A1 (124528911): collagen type XXI alpha [K16629]
  COL22A1 (124507834): collagen type XXII alpha [K16630]
  COL10A1 (124528675): collagen type X alpha [K19479]
  COL2A1 (124501783): collagen type II alpha [K19719]
  COL3A1 (124515281): collagen type III alpha [K19720]
  COL11A1 (124515348): collagen alpha-1(XI) chain isoform X1 [K19721]
  COL28A1 (124524823): collagen type XXVIII alpha [K23619]
  COL16A1 (124515714): collagen type XVI alpha [K24339]
  COL19A1 (124528792): collagen type XIX alpha [K24340]
  COL23A1 (124521269): collagen type XXIII alpha [K24355]
  COL25A1 (124519991): collagen type XXV alpha [K24356]
  COL20A1 (124504262): collagen type XX alpha [K24357]
  COL26A1 (124519101): collagen alpha-1(XXVI) chain isoform X1 [K24358]
